UMP biosynthesis via de novo pathway in Clostridium tagluense

Class: Pyrimidine metabolism. Proteins placed by automatic annotation (unreviewed entries).

Sub-pathway: (S)-dihydroorotate from bicarbonate
Step 1 of 3: carbamoyl-phosphate synthase (glutamine-hydrolyzing) (EC 6.3.5.5); glutaminase (EC 3.5.1.2). Genes: carA (Ctaglu_19420, A0A401ULE6)
  hydrogencarbonate + L-glutamine + 2 ATP + H2O = carbamoyl phosphate + L-glutamate + 2 ADP + phosphate + 2 H(+) [RHEA:18633]
  L-glutamine + H2O = L-glutamate + NH4(+) [RHEA:15889]
Step 1 of 3: carbamoyl-phosphate synthase (glutamine-hydrolyzing) (EC 6.3.5.5); carbamoyl-phosphate synthase (ammonia) (EC 6.3.4.16). Genes: carB1 (Ctaglu_19430, A0A401ULA4)
  hydrogencarbonate + L-glutamine + 2 ATP + H2O = carbamoyl phosphate + L-glutamate + 2 ADP + phosphate + 2 H(+) [RHEA:18633]
  hydrogencarbonate + NH4(+) + 2 ATP = carbamoyl phosphate + 2 ADP + phosphate + 2 H(+) [RHEA:18029]
Step 2 of 3: aspartate carbamoyltransferase (EC 2.1.3.2). Genes: pyrB (Ctaglu_14480, A0A401UJY9)
  carbamoyl phosphate + L-aspartate = N-carbamoyl-L-aspartate + phosphate + H(+) [RHEA:20013]
Step 3 of 3: dihydroorotase (EC 3.5.2.3). Genes: pyrC (Ctaglu_14460, A0A401UJT9)
  (S)-dihydroorotate + H2O = N-carbamoyl-L-aspartate + H(+) [RHEA:24296]

Sub-pathway: orotate from (S)-dihydroorotate (NAD(+) route)
Step 1 of 1: dihydroorotate dehydrogenase (NAD(+)) (EC 1.3.1.14). Genes: pyrD (Ctaglu_14430, A0A401UJT5)
  (S)-dihydroorotate + NAD(+) = orotate + NADH + H(+) [RHEA:13513]
  (S)-dihydroorotate + A = orotate + AH2 [RHEA:18073]

Sub-pathway: UMP from orotate
Step 1 of 2: orotate phosphoribosyltransferase (EC 2.4.2.10). Genes: pyrE (Ctaglu_14420, A0A401UK24)
  orotidine 5'-phosphate + diphosphate = orotate + 5-phospho-alpha-D-ribose 1-diphosphate [RHEA:10380]
Step 2 of 2: orotidine-5'-phosphate decarboxylase (EC 4.1.1.23). Genes: pyrF (Ctaglu_14450, A0A401UK36)
  orotidine 5'-phosphate + H(+) = UMP + CO2 [RHEA:11596]

Not placed at a step:
Other members. Genes: pyrK (Ctaglu_14440, A0A401UJT6)
